AGORA2 Clostridium tertium Gcol A43 Gcol A43 1: genome-scale metabolic model of Clostridium tertium Gcol A43 Gcol A43 1 (version 2.01)
AGORA2 reconstructs the metabolism of human-associated microbes: drafts from KBase/ModelSEED refined with the DEMETER pipeline (Heinken et al. 2023, PMID 36658342).

The model has 1199 reactions, 1059 metabolites and 780 genes. Metabolites by compartment: cytosol 920, extracellular space 139.

Subsystems (reactions, genes):
- Glycerophospholipid metabolism: 184, 23
- Exchange/demand reaction: 150, 110
- Transport, extracellular: 141, 159
- Cell wall biosynthesis: 81, 30
- Fatty acid synthesis: 79, 12
- Nucleotide interconversion: 58, 36
- Glycolysis/gluconeogenesis: 31, 34
- Pyrimidine synthesis: 23, 19
- Valine, leucine, and isoleucine metabolism: 22, 13
- Folate metabolism: 21, 14
- Starch and sucrose metabolism: 21, 21
- Peptide metabolism: 18, 7
- Pyruvate metabolism: 16, 22
- Vitamin B12 metabolism: 16, 11
- Pentose phosphate pathway: 16, 21
- Citric acid cycle: 15, 12
- Ubiquinone and other terpenoid-quinone biosynthesis: 15, 2
- Arginine and proline metabolism: 14, 19
- Aminosugar metabolism: 14, 26
- Methionine and cysteine metabolism: 14, 14
- Terpenoid backbone biosynthesis: 14, 9
- Glycine, serine, alanine, and threonine metabolism: 13, 17
- Pyrimidine catabolism: 13, 10
- Purine catabolism: 11, 14
- Purine synthesis: 11, 9
- Reactions with no subsystem: 11, 14
- Fructose and mannose metabolism: 11, 13
- NAD metabolism: 11, 10
- Alanine and aspartate metabolism: 10, 12
- Phenylalanine metabolism: 9, 10
- Fatty acid oxidation: 8, 4
- CoA synthesis: 8, 6
- Butanoate metabolism: 7, 4
- Urea cycle: 7, 8
- Glyoxylate and dicarboxylate metabolism: 7, 5
- Galactose metabolism: 7, 12
- Vitamin B6 metabolism: 6, 5
- Lysine metabolism: 6, 7
- Heme synthesis: 5, 5
- Glutamate metabolism: 5, 11
- Tyrosine metabolism: 4, 7
- Pentose and glucuronate interconversions: 4, 5
- Nucleotide salvage pathway: 4, 6
- Glutathione metabolism: 4, 9
- Cholesterol metabolism: 4, 5
- Vitamin B2 metabolism: 4, 6
- Plant polysaccharide degradation: 4, 2
- Histidine metabolism: 4, 4
- Methane metabolism: 3, 3
- Beta-alanine metabolism: 3, 1
- Tetrahydrobiopterin metabolism: 3, 2
- Others: 3, 3
- Thiamine metabolism: 3, 8
- Propanoate metabolism: 3, 4
- Unassigned: 3, 2
- Tryptophan metabolism: 2, 2
- Sulfur metabolism: 2, 3
- tRNA Charging: 2, 2
- Nitrogen metabolism: 2, 1
- ROS detoxification: 2, 3
- Biotin metabolism: 1, 3
- Miscellaneous: 1, 1
- Inositol phosphate metabolism: 1, 1
- Squalene and cholesterol synthesis: 1, 1
- Oxidative phosphorylation: 1, 2
- Selenoamino acid metabolism: 1, 1
- Lipopolysaccharide biosynthesis: 1, 1